A KEGG organism pathway
Organism: Gluconobacter sphaericus (Prokaryotes > Bacteria > Alphaproteobacteria > Gluconobacter)
Derived from the reference map by orthology, which does not show that the pathway is active here.

## Reaction sequence 1
1. D-Fructose 6-phosphate => D-Glucosamine 6-phosphate. L-Glutamine + D-Fructose 6-phosphate <=> L-Glutamate + D-Glucosamine 6-phosphate (R00768, EC 2.6.1.16). Catalysed by glutamine---fructose-6-phosphate transaminase (isomerizing): glmS (IGS75_00035), IGS75_07305.
2. D-Glucosamine 6-phosphate <=> alpha-D-Glucosamine 1-phosphate. alpha-D-Glucosamine 1-phosphate <=> D-Glucosamine 6-phosphate (R02060, EC 5.4.2.10). Catalysed by phosphoglucosamine mutase: IGS75_09855.
3. alpha-D-Glucosamine 1-phosphate => N-Acetyl-alpha-D-glucosamine 1-phosphate. Acetyl-CoA + alpha-D-Glucosamine 1-phosphate <=> CoA + N-Acetyl-alpha-D-glucosamine 1-phosphate (R05332, EC 2.3.1.157). Catalysed by bifunctional UDP-N-acetylglucosamine pyrophosphorylase / glucosamine-1-phosphate N-acetyltransferase: glmU (IGS75_00030).
4. N-Acetyl-alpha-D-glucosamine 1-phosphate => UDP-N-acetyl-alpha-D-glucosamine. UTP + N-Acetyl-alpha-D-glucosamine 1-phosphate <=> Diphosphate + UDP-N-acetyl-alpha-D-glucosamine (R00416, EC 2.7.7.23). Catalysed by bifunctional UDP-N-acetylglucosamine pyrophosphorylase / glucosamine-1-phosphate N-acetyltransferase: glmU.
5. UDP-N-acetyl-alpha-D-glucosamine => UDP-N-acetyl-3-(1-carboxyvinyl)-D-glucosamine. Phosphoenolpyruvate + UDP-N-acetyl-alpha-D-glucosamine <=> UDP-N-acetyl-3-(1-carboxyvinyl)-D-glucosamine + Orthophosphate (R00660, EC 2.5.1.7). Catalysed by UDP-N-acetylglucosamine 1-carboxyvinyltransferase: murA (IGS75_05165).
6. UDP-N-acetyl-3-(1-carboxyvinyl)-D-glucosamine => UDP-N-acetylmuramate. UDP-N-acetylmuramate + NAD+ <=> UDP-N-acetyl-3-(1-carboxyvinyl)-D-glucosamine + NADH + H+ (R03191, EC 1.3.1.98). Catalysed by UDP-N-acetylmuramate dehydrogenase: murB (IGS75_00990). Alternatively: UDP-N-acetylmuramate + NADP+ <=> UDP-N-acetyl-3-(1-carboxyvinyl)-D-glucosamine + NADPH + H+ (R03192, EC 1.3.1.98). Catalysed by UDP-N-acetylmuramate dehydrogenase: murB.

## Reaction sequence 2
1. alpha-D-Glucose => alpha-D-Glucose 6-phosphate. ATP + alpha-D-Glucose <=> ADP + alpha-D-Glucose 6-phosphate (R01786, EC 2.7.1.2). Catalysed by glucokinase: glk (IGS75_13350).
2. alpha-D-Glucose 6-phosphate <=> D-Glucose 1-phosphate. D-Glucose 1-phosphate <=> alpha-D-Glucose 6-phosphate (R00959, EC 5.4.2.2). Catalysed by phosphoglucomutase: IGS75_03100.
3. D-Glucose 1-phosphate <=> UDP-glucose. UTP + D-Glucose 1-phosphate <=> Diphosphate + UDP-glucose (R00289, EC 2.7.7.9). Catalysed by UTP--glucose-1-phosphate uridylyltransferase: galU (IGS75_00230).

## Reaction sequence 3
1. D-Fructose 6-phosphate <=> D-Mannose 6-phosphate. D-Mannose 6-phosphate <=> D-Fructose 6-phosphate (R00772, EC 5.3.1.8). Catalysed by mannose-1-phosphate guanylyltransferase / mannose-6-phosphate isomerase: IGS75_02765.
2. D-Mannose 6-phosphate <=> D-Mannose 1-phosphate (R01818, EC 5.4.2.8). Catalysed by phosphomannomutase: IGS75_00225.
3. D-Mannose 1-phosphate <=> GDP-mannose. GTP + D-Mannose 1-phosphate <=> Diphosphate + GDP-mannose (R00885, EC 2.7.7.13). Catalysed by mannose-1-phosphate guanylyltransferase / mannose-6-phosphate isomerase: IGS75_02765.

## Reaction sequence 4
1. UDP-glucose => UDP-glucuronate. UDP-glucose + H2O + 2 NAD+ <=> UDP-glucuronate + 2 NADH + 2 H+ (R00286, EC 1.1.1.22). Catalysed by UDPglucose 6-dehydrogenase: IGS75_04965.
2. UDP-glucuronate <=> UDP-D-galacturonate (R01385, EC 5.1.3.6). Catalysed by UDP-glucuronate 4-epimerase: IGS75_06445.

## Further reactions
- 1,6-Anhydro-N-acetyl-beta-muramate => N-Acetylmuramic acid 6-phosphate. ATP + 1,6-Anhydro-N-acetyl-beta-muramate + H2O <=> ADP + N-Acetylmuramic acid 6-phosphate (R12755, EC 2.7.1.170). Catalysed by anhydro-N-acetylmuramic acid kinase: IGS75_05305.
- UDP-glucose <=> UDP-alpha-D-galactose (R00291, EC 5.1.3.2). Catalysed by UDP-glucose 4-epimerase: galE (IGS75_07565).
- D-Glucosamine 6-phosphate => D-Fructose 6-phosphate. D-Glucosamine 6-phosphate + H2O <=> D-Fructose 6-phosphate + Ammonia (R00765, EC 3.5.99.6). Catalysed by glucosamine-6-phosphate deaminase: nagB (IGS75_07280).
- N-Acetyl-D-glucosamine 6-phosphate => D-Glucosamine 6-phosphate. N-Acetyl-D-glucosamine 6-phosphate + H2O <=> D-Glucosamine 6-phosphate + Acetate (R02059, EC 3.5.1.25). Catalysed by N-acetylglucosamine-6-phosphate deacetylase: nagA (IGS75_07285).
- Chitobiose => N-Acetyl-D-glucosamine. Chitobiose + H2O <=> 2 N-Acetyl-D-glucosamine (R00022, EC 3.2.1.52). Catalysed by hexosaminidase: IGS75_03560.
- N-Acetylmuramic acid 6-phosphate <=> N-Acetyl-D-glucosamine 6-phosphate. (R)-Lactate + N-Acetyl-D-glucosamine 6-phosphate <=> N-Acetylmuramic acid 6-phosphate + H2O (R08555, EC 4.2.1.126). Catalysed by N-acetylmuramic acid 6-phosphate etherase: IGS75_05310.
- alpha-D-Glucose 6-phosphate <=> beta-D-Fructose 6-phosphate (R02740, EC 5.3.1.9). Catalysed by transaldolase / glucose-6-phosphate isomerase: IGS75_09920.
- alpha-D-Glucose 6-phosphate <=> D-Fructose 6-phosphate (R13199, EC 5.3.1.9). Catalysed by transaldolase / glucose-6-phosphate isomerase: IGS75_09920.
- D-Mannose => D-Mannose 6-phosphate. Protein N(pi)-phospho-L-histidine + D-Mannose <=> Protein histidine + D-Mannose 6-phosphate (R02630, EC 2.7.1.191). Catalysed by mannose PTS system EIIA component: IGS75_04675.
- D-Fructose => D-Fructose 6-phosphate. ATP + D-Fructose <=> ADP + D-Fructose 6-phosphate (R00760, EC 2.7.1.4). Catalysed by fructokinase: IGS75_01935.

## Other genes on the map
- IGS75_11005: DegT/DnrJ/EryC1/StrS aminotransferase family protein [K13017; EC 2.6.1.98]
- gmd (IGS75_09470): GDP-mannose 4,6-dehydratase [K01711; EC 4.2.1.47]
- IGS75_09465: GDP-mannose 4,6-dehydratase [K15856; EC 1.1.1.281]

## Compounds on the reference map, across all species
UDP-glucose; D-Glucose; UDP-N-acetyl-alpha-D-glucosamine; UDP-alpha-D-galactose; D-Fructose 6-phosphate; D-Fructose; GDP-mannose; D-Glucose 1-phosphate; CMP-N-acetylneuraminate; N-Acetyl-D-glucosamine; D-Mannose; UDP-glucuronate; D-Xylose; UDP-D-xylose; D-Glucuronate; UDP-N-acetyl-D-galactosamine; D-Arabinose; L-Arabinose; alpha-D-Glucose; N-Acetylneuraminate; D-Mannose 6-phosphate; GDP-L-fucose; D-Glucosamine; D-Galacturonate; D-Glucosamine 6-phosphate; N-Acetyl-D-glucosamine 6-phosphate; GDP-glucose; alpha-D-Galactose 1-phosphate; Chitin; ADP-glucose; CDP-glucose; UDP-D-galacturonate; D-Mannose 1-phosphate; N-Acetyl-D-mannosamine; alpha-D-Glucose 6-phosphate; Pectin; Chitosan; UDP-L-arabinose; GDP-D-mannuronate; alpha-D-Galactose; Ferricytochrome b5; Ferrocytochrome b5; L-Fucose; UDP-N-acetylmuramate; N-Acetyl-D-galactosamine; UDP-N-acetyl-D-mannosamine; CDP-4-dehydro-6-deoxy-D-glucose; GDP-4-dehydro-6-deoxy-D-mannose; UDP-apiose; Chitobiose; CDP-abequose; UDP-L-rhamnose; GDP-L-galactose; 1,4-beta-D-Xylan; Arabinan; N-Acetylmuramate; GDP-6-deoxy-D-talose; L-Fucose 1-phosphate; GDP-6-deoxy-D-mannose; N-Glycoloyl-neuraminate; CDP-3,6-dideoxy-D-glucose; CDP-3,6-dideoxy-D-mannose; CMP-N-glycoloylneuraminate; UDP-alpha-D-galactofuranose; beta-L-Arabinose 1-phosphate; 1-Phospho-alpha-D-galacturonate; UDP-4-dehydro-6-deoxy-D-glucose; N-Acetyl-D-mannosamine 6-phosphate; CDP-4-dehydro-3,6-dideoxy-D-glucose; N-Acetyl-alpha-D-glucosamine 1-phosphate; UDP-N-acetyl-2-amino-2-deoxy-D-glucuronate; UDP-2-acetamido-4-dehydro-2,6-dideoxyglucose; UDP-2-acetamido-4-amino-2,4,6-trideoxy-alpha-D-glucose; UDP-N-acetyl-3-(1-carboxyvinyl)-D-glucosamine; D-Glucuronate 1-phosphate; D-Glucosaminide; alpha-D-Glucosamine 1-phosphate; UDP-N-acetyl-D-mannosaminouronate; N-Acetylneuraminate 9-phosphate; D-Galactosamine 6-phosphate; UDP-6-sulfoquinovose; UDP-N-acetyl-D-galactosaminuronic acid; GDP-L-gulose; UDP-L-Ara4N; UDP-L-Ara4FN; UDP-L-Ara4O; Undecaprenyl phosphate alpha-L-Ara4FN; Undecaprenyl phosphate alpha-L-Ara4N; alpha-D-Arabinopyranose 1-phosphate; N-Acetylmuramic acid 6-phosphate; GDP-D-arabinopyranose; CDP-4-dehydro-3,6-dideoxy-D-glucose epimer; CDP-ascarylose; UDP-4-keto-rhamnose; N-Acetyl-alpha-D-galactosamine 1-phosphate; UDP-L-arabinofuranose; UDP-2,3-diacetamido-2,3-dideoxy-alpha-D-glucuronate; UDP-2,3-diacetamido-2,3-dideoxy-alpha-D-mannuronate; 1,6-Anhydro-N-acetyl-beta-muramate; UDP-2-acetamido-2,6-dideoxy-beta-L-arabino-hexos-4-ulose; UDP-4-amino-4,6-dideoxy-N-acetyl-beta-L-altrosamine; UDP-2,4-bis(acetamido)-2,4,6-trideoxy-beta-L-altropyranose; 2,4-Bis(acetamido)-2,4,6-trideoxy-beta-L-altropyranose; Pseudaminic acid; CMP-pseudaminic acid; UDP-N,N'-diacetylbacillosamine; UDP-2-acetamido-3-amino-2,3-dideoxy-alpha-D-glucuronate; UDP-2-acetamido-2-deoxy-alpha-D-ribo-hex-3-uluronate; N,N'-Diacetyllegionaminate; CMP-N,N'-diacetyllegionaminate; 2,4-Diacetamido-2,4,6-trideoxy-D-mannopyranose; GDP-4-amino-4,6-dideoxy-alpha-D-mannose; GDP-4-acetamido-4,6-dideoxy-alpha-D-mannose; 3-Deoxy-D-glycero-D-galacto-non-2-ulopyranosonate; N-Acetylmuramic acid alpha-1-phosphate; 3-Deoxy-D-glycero-D-galacto-non-2-ulopyranosonate 9-phosphate; CMP-3-deoxy-D-glycero-D-galacto-non-2-ulopyranosonate; alpha-D-Galactosamine 1-phosphate; UDP-N-acetyl-alpha-D-xylosamine

The pathway described above: Amino sugar and nucleotide sugar metabolism - Gluconobacter sphaericus
KEGG pathway gsp00520
Class: Metabolism > Carbohydrate metabolism

## Modules complete in this genome
- UDP-Glc biosynthesis, Glc => UDP-Glc (M00549)
- UDP-GlcNAc biosynthesis, prokaryotes, Fru-6P => UDP-GlcNAc (M00909)
- UDP-MurNAc biosynthesis, Fru-6P => UDP-MurNAc (M00995)
- UDP-GlcA/GalA biosynthesis, UDP-Glc => UDP-GlcA => UDP-GalA (M00999)
- GDP-Man biosynthesis, Fru-6P => GDP-Man (M01000)

## Related pathways
- Glycolysis / Gluconeogenesis; Pentose and glucuronate interconversions; Fructose and mannose metabolism; Galactose metabolism; Ascorbate and aldarate metabolism; Starch and sucrose metabolism; Polyketide sugar unit biosynthesis; Acarbose and validamycin biosynthesis; Lipopolysaccharide biosynthesis; Peptidoglycan biosynthesis
